Phosphatidylglycerol biosynthesis in Falcunculus frontatus

Class: Phospholipid metabolism. Proteins placed by automatic annotation (unreviewed entries).

Sub-pathway: phosphatidylglycerol from CDP-diacylglycerol
Step 1 of 2: CDP-diacylglycerol--glycerol-3-phosphate 1-phosphatidyltransferase (EC 2.7.8.5). Genes: Pgs1 (FALFRO_R12416, A0A7K6LQD0)
  a CDP-1,2-diacyl-sn-glycerol + sn-glycerol 3-phosphate = a 1,2-diacyl-sn-glycero-3-phospho-(1'-sn-glycero-3'-phosphate) + CMP + H(+) [RHEA:12593]
